Pathway: Fatty acid biosynthesis - Clostridium bornimense
KEGG pathway clt00061
Organism: Clostridium bornimense (Prokaryotes > Bacteria > Clostridia > Clostridium)
Projected from a reference pathway through KEGG orthologs, so not all of it need apply to this organism.
Class: Metabolism > Lipid metabolism

[Fatty acid biosynthesis, elongation (module M00083, complete in this genome)]
(1) Acetyl-[acyl-carrier protein] + Malonyl-[acyl-carrier protein] => Acetoacetyl-[acp]. Acetyl-[acyl-carrier protein] + Malonyl-[acyl-carrier protein] <=> Acetoacetyl-[acp] + CO2 + Acyl-carrier protein (R04355, EC 2.3.1.179). Catalysed by 3-oxoacyl-[acyl-carrier-protein] synthase II: fabF (CM240_2648).
(2) Acetoacetyl-[acp] <=> (3R)-3-Hydroxybutanoyl-[acyl-carrier protein]. (3R)-3-Hydroxybutanoyl-[acyl-carrier protein] + NADP+ <=> Acetoacetyl-[acp] + NADPH + H+ (R04533, EC 1.1.1.100). Catalysed by 3-oxoacyl-[acyl-carrier protein] reductase: CM240_1177, fabG (CM240_2649).
(3) (3R)-3-Hydroxybutanoyl-[acyl-carrier protein] <=> But-2-enoyl-[acyl-carrier protein]. (3R)-3-Hydroxybutanoyl-[acyl-carrier protein] <=> But-2-enoyl-[acyl-carrier protein] + H2O (R04428, EC 4.2.1.59). Catalysed by 3-hydroxyacyl-[acyl-carrier-protein] dehydratase: fabZ (CM240_2646).
(4) But-2-enoyl-[acyl-carrier protein] <=> Butyryl-[acp]. Butyryl-[acp] + NAD+ <=> But-2-enoyl-[acyl-carrier protein] + NADH + H+ (R04429, EC 1.3.1.9). Catalysed by enoyl-[acyl-carrier protein] reductase / trans-2-enoyl-CoA reductase (NAD+): CM240_1067; enoyl-[acyl-carrier protein] reductase II: CM240_2651.
(5) Butyryl-[acp] + Malonyl-[acyl-carrier protein] => 3-Oxohexanoyl-[acp]. Butyryl-[acp] + Malonyl-[acyl-carrier protein] <=> 3-Oxohexanoyl-[acp] + CO2 + Acyl-carrier protein (R04952, EC 2.3.1.179). Catalysed by 3-oxoacyl-[acyl-carrier-protein] synthase II: fabF.
(6) 3-Oxohexanoyl-[acp] <=> (3R)-3-Hydroxyhexanoyl-[acyl-carrier protein]. (3R)-3-Hydroxyhexanoyl-[acyl-carrier protein] + NADP+ <=> 3-Oxohexanoyl-[acp] + NADPH + H+ (R04953, EC 1.1.1.100). Catalysed by 3-oxoacyl-[acyl-carrier protein] reductase: CM240_1177, fabG.
(7) (3R)-3-Hydroxyhexanoyl-[acyl-carrier protein] <=> trans-Hex-2-enoyl-[acp]. (3R)-3-Hydroxyhexanoyl-[acyl-carrier protein] <=> trans-Hex-2-enoyl-[acp] + H2O (R04954, EC 4.2.1.59). Catalysed by 3-hydroxyacyl-[acyl-carrier-protein] dehydratase: fabZ.
(8) trans-Hex-2-enoyl-[acp] <=> Hexanoyl-[acp]. Hexanoyl-[acp] + NAD+ <=> trans-Hex-2-enoyl-[acp] + NADH + H+ (R04955, EC 1.3.1.9). Catalysed by enoyl-[acyl-carrier protein] reductase / trans-2-enoyl-CoA reductase (NAD+): CM240_1067; enoyl-[acyl-carrier protein] reductase II: CM240_2651.
(9) Hexanoyl-[acp] + Malonyl-[acyl-carrier protein] => 3-Oxooctanoyl-[acp]. Hexanoyl-[acp] + Malonyl-[acyl-carrier protein] <=> 3-Oxooctanoyl-[acp] + CO2 + Acyl-carrier protein (R04957, EC 2.3.1.179). Catalysed by 3-oxoacyl-[acyl-carrier-protein] synthase II: fabF.
(10) 3-Oxooctanoyl-[acp] <=> (3R)-3-Hydroxyoctanoyl-[acyl-carrier protein]. (3R)-3-Hydroxyoctanoyl-[acyl-carrier protein] + NADP+ <=> 3-Oxooctanoyl-[acp] + NADPH + H+ (R04536, EC 1.1.1.100). Catalysed by 3-oxoacyl-[acyl-carrier protein] reductase: CM240_1177, fabG.
(11) (3R)-3-Hydroxyoctanoyl-[acyl-carrier protein] <=> trans-Oct-2-enoyl-[acp]. (3R)-3-Hydroxyoctanoyl-[acyl-carrier protein] <=> trans-Oct-2-enoyl-[acp] + H2O (R04537, EC 4.2.1.59). Catalysed by 3-hydroxyacyl-[acyl-carrier-protein] dehydratase: fabZ.
(12) trans-Oct-2-enoyl-[acp] <=> Octanoyl-[acp]. Octanoyl-[acp] + NAD+ <=> trans-Oct-2-enoyl-[acp] + NADH + H+ (R04958, EC 1.3.1.9). Catalysed by enoyl-[acyl-carrier protein] reductase / trans-2-enoyl-CoA reductase (NAD+): CM240_1067; enoyl-[acyl-carrier protein] reductase II: CM240_2651.
(13) Octanoyl-[acp] + Malonyl-[acyl-carrier protein] => 3-Oxodecanoyl-[acp]. Octanoyl-[acp] + Malonyl-[acyl-carrier protein] <=> 3-Oxodecanoyl-[acp] + CO2 + Acyl-carrier protein (R04960, EC 2.3.1.179). Catalysed by 3-oxoacyl-[acyl-carrier-protein] synthase II: fabF.
(14) 3-Oxodecanoyl-[acp] <=> (3R)-3-Hydroxydecanoyl-[acyl-carrier protein]. (3R)-3-Hydroxydecanoyl-[acyl-carrier protein] + NADP+ <=> 3-Oxodecanoyl-[acp] + NADPH (R04534, EC 1.1.1.100). Catalysed by 3-oxoacyl-[acyl-carrier protein] reductase: CM240_1177, fabG.
(15) (3R)-3-Hydroxydecanoyl-[acyl-carrier protein] <=> trans-Dec-2-enoyl-[acp]. (3R)-3-Hydroxydecanoyl-[acyl-carrier protein] <=> trans-Dec-2-enoyl-[acp] + H2O (R04535, EC 4.2.1.59). Catalysed by 3-hydroxyacyl-[acyl-carrier-protein] dehydratase: fabZ.
(16) trans-Dec-2-enoyl-[acp] <=> Decanoyl-[acp]. Decanoyl-[acp] + NAD+ <=> trans-Dec-2-enoyl-[acp] + NADH + H+ (R04961, EC 1.3.1.9). Catalysed by enoyl-[acyl-carrier protein] reductase / trans-2-enoyl-CoA reductase (NAD+): CM240_1067; enoyl-[acyl-carrier protein] reductase II: CM240_2651.
(17) Decanoyl-[acp] + Malonyl-[acyl-carrier protein] => 3-Oxododecanoyl-[acp]. Decanoyl-[acp] + Malonyl-[acyl-carrier protein] <=> 3-Oxododecanoyl-[acp] + CO2 + Acyl-carrier protein (R04963, EC 2.3.1.179). Catalysed by 3-oxoacyl-[acyl-carrier-protein] synthase II: fabF.
(18) 3-Oxododecanoyl-[acp] <=> (3R)-3-Hydroxydodecanoyl-[acyl-carrier protein]. (3R)-3-Hydroxydodecanoyl-[acyl-carrier protein] + NADP+ <=> 3-Oxododecanoyl-[acp] + NADPH + H+ (R04964, EC 1.1.1.100). Catalysed by 3-oxoacyl-[acyl-carrier protein] reductase: CM240_1177, fabG.
(19) (3R)-3-Hydroxydodecanoyl-[acyl-carrier protein] <=> trans-Dodec-2-enoyl-[acp]. (3R)-3-Hydroxydodecanoyl-[acyl-carrier protein] <=> trans-Dodec-2-enoyl-[acp] + H2O (R04965, EC 4.2.1.59). Catalysed by 3-hydroxyacyl-[acyl-carrier-protein] dehydratase: fabZ.
(20) trans-Dodec-2-enoyl-[acp] <=> Dodecanoyl-[acyl-carrier protein]. Dodecanoyl-[acyl-carrier protein] + NAD+ <=> trans-Dodec-2-enoyl-[acp] + NADH + H+ (R04724, EC 1.3.1.9). Catalysed by enoyl-[acyl-carrier protein] reductase / trans-2-enoyl-CoA reductase (NAD+): CM240_1067; enoyl-[acyl-carrier protein] reductase II: CM240_2651.
(21) Dodecanoyl-[acyl-carrier protein] + Malonyl-[acyl-carrier protein] => 3-Oxotetradecanoyl-[acp]. Dodecanoyl-[acyl-carrier protein] + Malonyl-[acyl-carrier protein] <=> 3-Oxotetradecanoyl-[acp] + CO2 + Acyl-carrier protein (R04726, EC 2.3.1.179). Catalysed by 3-oxoacyl-[acyl-carrier-protein] synthase II: fabF.
(22) 3-Oxotetradecanoyl-[acp] <=> (3R)-3-Hydroxytetradecanoyl-[acyl-carrier protein]. (3R)-3-Hydroxytetradecanoyl-[acyl-carrier protein] + NADP+ <=> 3-Oxotetradecanoyl-[acp] + NADPH + H+ (R04566, EC 1.1.1.100). Catalysed by 3-oxoacyl-[acyl-carrier protein] reductase: CM240_1177, fabG.
(23) (3R)-3-Hydroxytetradecanoyl-[acyl-carrier protein] <=> trans-Tetradec-2-enoyl-[acp]. (3R)-3-Hydroxytetradecanoyl-[acyl-carrier protein] <=> trans-Tetradec-2-enoyl-[acp] + H2O (R04568, EC 4.2.1.59). Catalysed by 3-hydroxyacyl-[acyl-carrier-protein] dehydratase: fabZ.
(24) trans-Tetradec-2-enoyl-[acp] <=> Tetradecanoyl-[acp]. Tetradecanoyl-[acp] + NAD+ <=> trans-Tetradec-2-enoyl-[acp] + NADH + H+ (R04966, EC 1.3.1.9). Catalysed by enoyl-[acyl-carrier protein] reductase / trans-2-enoyl-CoA reductase (NAD+): CM240_1067; enoyl-[acyl-carrier protein] reductase II: CM240_2651.
(25) Tetradecanoyl-[acp] + Malonyl-[acyl-carrier protein] => 3-Oxohexadecanoyl-[acp]. Tetradecanoyl-[acp] + Malonyl-[acyl-carrier protein] <=> 3-Oxohexadecanoyl-[acp] + CO2 + Acyl-carrier protein (R04968, EC 2.3.1.179). Catalysed by 3-oxoacyl-[acyl-carrier-protein] synthase II: fabF.
(26) 3-Oxohexadecanoyl-[acp] <=> (3R)-3-Hydroxypalmitoyl-[acyl-carrier protein]. (3R)-3-Hydroxypalmitoyl-[acyl-carrier protein] + NADP+ <=> 3-Oxohexadecanoyl-[acp] + NADPH + H+ (R04543, EC 1.1.1.100). Catalysed by 3-oxoacyl-[acyl-carrier protein] reductase: CM240_1177, fabG.
(27) (3R)-3-Hydroxypalmitoyl-[acyl-carrier protein] <=> trans-Hexadec-2-enoyl-[acp]. (3R)-3-Hydroxypalmitoyl-[acyl-carrier protein] <=> trans-Hexadec-2-enoyl-[acp] + H2O (R04544, EC 4.2.1.59). Catalysed by 3-hydroxyacyl-[acyl-carrier-protein] dehydratase: fabZ.
(28) trans-Hexadec-2-enoyl-[acp] <=> Hexadecanoyl-[acp]. Hexadecanoyl-[acp] + NAD+ <=> trans-Hexadec-2-enoyl-[acp] + NADH + H+ (R04969, EC 1.3.1.9). Catalysed by enoyl-[acyl-carrier protein] reductase / trans-2-enoyl-CoA reductase (NAD+): CM240_1067; enoyl-[acyl-carrier protein] reductase II: CM240_2651.

[Fatty acid biosynthesis, initiation (module M00082, complete in this genome)]
(1) Acetyl-CoA <=> Malonyl-CoA. ATP + Acetyl-CoA + HCO3- <=> ADP + Orthophosphate + Malonyl-CoA (R00742, EC 6.4.1.2). Catalysed by acetyl-CoA carboxylase, biotin carboxylase subunit: accC1 (CM240_2645); acetyl-CoA carboxylase carboxyl transferase subunit alpha: accA (CM240_2643); acetyl-CoA carboxylase carboxyl transferase subunit beta: accD (CM240_2644); acetyl-CoA carboxylase biotin carboxyl carrier protein: CM240_2647.
(2) Malonyl-CoA => Malonyl-[acyl-carrier protein]. Malonyl-CoA + Acyl-carrier protein <=> CoA + Malonyl-[acyl-carrier protein] (R01626, EC 2.3.1.39). Catalysed by [acyl-carrier-protein] S-malonyltransferase: fabD (CM240_2650).
(3) From the substrate of step 1: Acetyl-CoA => Acetyl-[acyl-carrier protein]. Reaction R01624. No gene is listed for this step.
(4) Acetyl-[acyl-carrier protein] + Malonyl-[acyl-carrier protein] => Acetoacetyl-[acp]. Reaction R04355 (fabF), as in step 1 of module M00083.
- Alternative to steps 3-4: Acetyl-CoA + Malonyl-[acyl-carrier protein] => Acetoacetyl-[acp]. Acetyl-CoA + Malonyl-[acyl-carrier protein] <=> Acetoacetyl-[acp] + CoA + CO2 (R10707, EC 2.3.1.180). Catalysed by 3-oxoacyl-[acyl-carrier-protein] synthase III: fabH (CM240_2652).

[Further reactions]
- Hexadecanoic acid => Palmitoyl-CoA. ATP + Hexadecanoic acid + CoA <=> AMP + Palmitoyl-CoA + Diphosphate (R01280, EC 6.2.1.3). Catalysed by long-chain-fatty-acid---CoA ligase: CM240_1032.
- Acyl-[acyl-carrier protein] + Malonyl-[acyl-carrier protein] => 3-Oxoacyl-[acyl-carrier protein]. Acyl-[acyl-carrier protein] + Malonyl-[acyl-carrier protein] <=> 3-Oxoacyl-[acyl-carrier protein] + CO2 + Acyl-carrier protein (R02768, EC 2.3.1.179). Catalysed by 3-oxoacyl-[acyl-carrier-protein] synthase II: fabF.
- 3-Oxoacyl-[acyl-carrier protein] <=> (3R)-3-Hydroxyacyl-[acyl-carrier protein]. (3R)-3-Hydroxyacyl-[acyl-carrier protein] + NADP+ <=> 3-Oxoacyl-[acyl-carrier protein] + NADPH + H+ (R02767, EC 1.1.1.100). Catalysed by 3-oxoacyl-[acyl-carrier protein] reductase: CM240_1177, fabG.
- (3R)-3-Hydroxyacyl-[acyl-carrier protein] <=> trans-2,3-Dehydroacyl-[acyl-carrier protein]. (3R)-3-Hydroxyacyl-[acyl-carrier protein] <=> trans-2,3-Dehydroacyl-[acyl-carrier protein] + H2O (R10208, EC 4.2.1.59). Catalysed by 3-hydroxyacyl-[acyl-carrier-protein] dehydratase: fabZ.
- trans-2,3-Dehydroacyl-[acyl-carrier protein] <=> Acyl-[acyl-carrier protein]. Acyl-[acyl-carrier protein] + NAD+ <=> trans-2,3-Dehydroacyl-[acyl-carrier protein] + NADH + H+ (R01403, EC 1.3.1.9). Catalysed by enoyl-[acyl-carrier protein] reductase / trans-2-enoyl-CoA reductase (NAD+): CM240_1067; enoyl-[acyl-carrier protein] reductase II: CM240_2651.
- Hexadecanoyl-[acp] + Malonyl-[acyl-carrier protein] => 3-Oxostearoyl-[acp]. Hexadecanoyl-[acp] + Malonyl-[acyl-carrier protein] <=> 3-Oxostearoyl-[acp] + Acyl-carrier protein + CO2 (R07762, EC 2.3.1.179). Catalysed by 3-oxoacyl-[acyl-carrier-protein] synthase II: fabF.
- 3-Oxostearoyl-[acp] <=> (3R)-3-Hydroxyoctadecanoyl-[acyl-carrier protein]. 3-Oxostearoyl-[acp] + NADPH + H+ <=> (3R)-3-Hydroxyoctadecanoyl-[acyl-carrier protein] + NADP+ (R07763, EC 1.1.1.100). Catalysed by 3-oxoacyl-[acyl-carrier protein] reductase: CM240_1177, fabG.
- (3R)-3-Hydroxyoctadecanoyl-[acyl-carrier protein] <=> (2E)-Octadecenoyl-[acp]. (3R)-3-Hydroxyoctadecanoyl-[acyl-carrier protein] <=> (2E)-Octadecenoyl-[acp] + H2O (R07764, EC 2.3.1.-, 4.2.1.-). Catalysed by 3-hydroxyacyl-[acyl-carrier-protein] dehydratase: fabZ.
- (2E)-Octadecenoyl-[acp] <=> Octadecanoyl-[acyl-carrier protein]. (2E)-Octadecenoyl-[acp] + NADH + H+ <=> Octadecanoyl-[acyl-carrier protein] + NAD+ (R07765, EC 1.3.1.9). Catalysed by enoyl-[acyl-carrier protein] reductase II: CM240_2651.
- Long-chain fatty acid => Long-chain acyl-CoA. ATP + Long-chain fatty acid + CoA <=> AMP + Diphosphate + Long-chain acyl-CoA (R00390, EC 6.2.1.3). Catalysed by long-chain-fatty-acid---CoA ligase: CM240_1032.

[Other genes on the map]
- CM240_1033: hypothetical protein [K02078]
- CM240_1896: hypothetical protein [K02078]

[Modules complete in this genome]
- beta-Oxidation, acyl-CoA synthesis (M00086)
- Fatty acid biosynthesis, initiation (M00082)
- Fatty acid biosynthesis, elongation (M00083)
